Tricarboxylic acid cycle in Pseudoalteromonas caenipelagi

Class: Carbohydrate metabolism. Proteins placed by automatic annotation (unreviewed entries).

Sub-pathway: isocitrate from oxaloacetate
Step 1 of 2: citrate synthase (unknown stereospecificity) (EC 2.3.3.16); citrate (Si)-synthase (EC 2.3.3.1). Genes: HG263_02175 (A0A849V8Y8)
  oxaloacetate + acetyl-CoA + H2O = citrate + CoA + H(+) [RHEA:16845]
Step 1 of 2: citrate synthase (unknown stereospecificity) (EC 2.3.3.16); citrate (Si)-synthase (EC 2.3.3.1); 2-methylcitrate synthase (EC 2.3.3.5). Genes: prpC (HG263_16645, A0A849VEL4)
  oxaloacetate + acetyl-CoA + H2O = citrate + CoA + H(+) [RHEA:16845]
  propanoyl-CoA + oxaloacetate + H2O = (2S,3S)-2-methylcitrate + CoA + H(+) [RHEA:23780]
Step 2 of 2: aconitate hydratase (EC 4.2.1.3). Genes: acnA (HG263_20555, A0A849VJS8)
  citrate = D-threo-isocitrate [RHEA:10336]
Step 2 of 2: aconitate hydratase (EC 4.2.1.3); 2-methylisocitrate dehydratase (EC 4.2.1.99). Genes: acnB (HG263_11240, A0A849VF13)
  citrate = D-threo-isocitrate [RHEA:10336]
  (2S,3R)-3-hydroxybutane-1,2,3-tricarboxylate = 2-methyl-cis-aconitate + H2O [RHEA:17941]

Sub-pathway: succinate from succinyl-CoA (ligase route)
Step 1 of 1: succinate--CoA ligase (ADP-forming) (EC 6.2.1.5); succinate--CoA ligase (GDP-forming) (EC 6.2.1.4). Genes: sucC (HG263_02140, A0A849V8U8), sucD (HG263_02135, A0A849VC30)
  succinate + ATP + CoA = succinyl-CoA + ADP + phosphate [RHEA:17661]
  GTP + succinate + CoA = succinyl-CoA + GDP + phosphate [RHEA:22120]

Sub-pathway: fumarate from succinate (eukaryal route)
Step 1 of 1: succinate dehydrogenase (EC 1.3.5.1). Genes: sdhA (HG263_02160, A0A849V7P0)
  a quinone + succinate = fumarate + a quinol [RHEA:40523]

Sub-pathway: (S)-malate from fumarate
Step 1 of 1: fumarate hydratase (EC 4.2.1.2). Genes: fumC (HG263_21225, A0A849VN92)
  (S)-malate = fumarate + H2O [RHEA:12460]

Not placed at a step:
Other members. Genes: sdhD (HG263_02165, A0A849V9P2)
